methylglyoxal degradation IX

Organism: Linum usitatissimum
Source: FlaxCyc enzyme list, placed on PMN pathways by enzyme name (computationally predicted pathway/genome database)

Reactions in order:
1. (R)-lactate + H+ => methylglyoxal + H2O (EC 4.2.1.130; GLYOXIII-RXN)
   enzyme: glyoxalase, encoded by LUS10003084.G, LUS10014067.G, LUS10014721.G, LUS10020345.G, LUS10009525.G, LUS10019849.G

Genes (6): LUS10003084.G, LUS10014067.G, LUS10014721.G, LUS10020345.G, LUS10009525.G, LUS10019849.G

Identifier: PWY-8458
Pathway class: Methylglyoxal Detoxification
Linked pathways: methylglyoxal -> L-threonine degradation III (to methylglyoxal)
Evidence in the reference record: experimental
